Polypeptide chain elongation in Aspergillus sclerotiicarbonarius CBS 121057

Class: Protein biosynthesis. Proteins placed by automatic annotation (unreviewed entries).

Member. Genes: BO78DRAFT_401400 (A0A319EKA0)
  ATP + H2O = ADP + phosphate + H(+) [RHEA:13065]
Other members. Genes: MEF1 (BO78DRAFT_342983, A0A319EFQ2)
